EMBL GEMs Lactobacillus harbinensis DSM 16991: Amino acids and related molecules
Organism: Lactobacillus harbinensis DSM 16991
4 reactions and 2 genes.
The model file names no subsystems; reactions are grouped by the subsystem or pathway that their identifiers have in BiGG, VMH, KEGG or MetaCyc, so a group may be only a fragment of its pathway.

reaction | equation | compartment | EC | gene rule | PMID
L methionine R oxide reductase  trdrd | Reduced thioredoxin + L methionine R oxide → H2O + L-Methionine + Oxidized thioredoxin | cytosol | - | msrB | -
L methionine R oxide  H2O2 | Hydrogen peroxide + L-Methionine → H2O + L methionine R oxide | cytosol | - | msrB | -
L methionine S oxide reductase  H2O2 | Hydrogen peroxide + L-Methionine → H2O + L Methionine S oxide | cytosol | - | WP_051225187.1 | -
L methionine S oxide reductase  trdrd | Reduced thioredoxin + L Methionine S oxide → H2O + L-Methionine + Oxidized thioredoxin | cytosol | 1.8.4.13, 1.8.4.14 | WP_051225187.1 | -